Organism: Dyella thiooxydans. Proteins placed by automatic annotation (unreviewed entries).

Sub-pathway: sn-glycerol 3-phosphate from glycerol
Step 1 of 1: glycerol kinase (EC 2.7.1.30). Genes: glpK (ATSB10_37930, A0A160N5H6)
  glycerol + ATP = sn-glycerol 3-phosphate + ADP + H(+) [RHEA:21644]

Pathway: glycerol degradation via glycerol kinase pathway (polyol metabolism) in Dyella thiooxydans.
